Type VI secretion system in Apibacter raozihei HY041

Genome GCF_004014855.1 (Bacteroidota); 4 of 25 orthologous groups present.

- TssI, Type VI secretion system spike component VgrG/TssI (COG3501): EOV51_RS07400 (WP_228427774.1, 591 aa), EOV51_RS07985 (WP_128151627.1, 745 aa), EOV51_RS09455 (WP_128152161.1, 722 aa), EOV51_RS09850 (WP_128152315.1, 635 aa), EOV51_RS10500 (WP_128152484.1, 708 aa), EOV51_RS11215 (WP_128152617.1, 643 aa), EOV51_RS11995 (WP_128152767.1, 1064 aa), EOV51_RS12550 (WP_228427790.1, 590 aa), EOV51_RS12655 (WP_128152895.1, 727 aa)
- TssK, Type VI secretion system baseplate component TssK/ImpJ/VasE (COG3522): EOV51_RS07755 (WP_128151545.1, 386 aa)
- TssN, Type VI secretion system transmembrane protein TssN (COG6047): EOV51_RS07750 (WP_128151543.1, 325 aa)
- TssO, Type VI secretion system transmembrane protein TssO (COG6048): EOV51_RS07760 (WP_128151547.1, 171 aa)
Not found in this genome: TssA (COG3515), TssB (COG3516), TssC (COG3517), TssD (COG3157), TssE (COG3518), TssF (COG3519), TssG (COG3520), TssJ (COG3521), TssL (COG3455), TssM (COG3523), Fha1 (COG3456), PAAR (COG4104), TagF (COG3913), TagJ (COG4455), TagO (COG6040), Tai4 (COG6045), Tsi6 (COG6042), Tsi6 (COG6043), TsiV (COG6046), Tae4 (COG6044), VasL (COG6041)
